MapMan bin: Multi-process regulation > phosphatidylinositol and inositol phosphate system > biosynthesis > phosphatidylinositol kinase activities > phosphatidylinositol 4-phosphate 5-kinase (PIP5K)
Species: Cucumis sativus L.
Database: MapMan bin assignment (PLAZA 5.0)
Identifier: 27.5.1.4.3
Parent bin: Multi-process regulation > phosphatidylinositol and inositol phosphate system > biosynthesis > phosphatidylinositol kinase activities

Genes assigned to this bin (8):
- CsaV3_3G008320
- CsaV3_3G036240
- CsaV3_4G028490
- CsaV3_4G029670
- CsaV3_5G023290
- CsaV3_5G024510
- CsaV3_5G036790
- CsaV3_6G037410
